# Nucleotide metabolism > purines > extracellular ATP > ATP exporter (ANT1)

Organism: Schrenkiella parvula
Source: MapMan bin assignment (PLAZA 5.0)

Genes assigned to this bin (1):
- Sp6g18260

Identifier: 6.1.6.1
Parent bin: Nucleotide metabolism > purines > extracellular ATP
